alpha-Linolenic acid metabolism - Oreochromis niloticus (Nile tilapia)
KEGG pathway onl00592
Organism: Oreochromis niloticus (Nile tilapia) (Eukaryotes > Animals > Fishes > other Teleostei)
Derived from the reference map by orthology, which does not show that the pathway is active here.
Class: Metabolism > Lipid metabolism

Reactions:
- OPC8-CoA => trans-2-Enoyl-OPC8-CoA. OPC8-CoA + FAD <=> trans-2-Enoyl-OPC8-CoA + FADH2 (R07888, EC 1.3.3.6). Catalysed by acyl-CoA oxidase: acox3 (100699523), acox1 (100707091).
- 3-Oxo-OPC8-CoA => OPC6-CoA. OPC6-CoA + Acetyl-CoA <=> CoA + 3-Oxo-OPC8-CoA (R07891, EC 2.3.1.16). Catalysed by acetyl-CoA acyltransferase 1: acaa1 (100709821).
- OPC6-CoA => trans-2-Enoyl-OPC6-CoA. OPC6-CoA + FAD <=> trans-2-Enoyl-OPC6-CoA + FADH2 (R07892, EC 1.3.3.6). Catalysed by acyl-CoA oxidase: acox3, acox1.
- 3-Oxo-OPC6-CoA => OPC4-CoA. OPC4-CoA + Acetyl-CoA <=> CoA + 3-Oxo-OPC6-CoA (R07895, EC 2.3.1.16). Catalysed by acetyl-CoA acyltransferase 1: acaa1.
- OPC4-CoA => trans-2-Enoyl-OPC4-CoA. OPC4-CoA + FAD <=> trans-2-Enoyl-OPC4-CoA + FADH2 (R07896, EC 1.3.3.6). Catalysed by acyl-CoA oxidase: acox3, acox1.
- 3-Oxo-OPC4-CoA => (+)-7-Isojasmonic acid CoA. (+)-7-Isojasmonic acid CoA + Acetyl-CoA <=> CoA + 3-Oxo-OPC4-CoA (R07899, EC 2.3.1.16). Catalysed by acetyl-CoA acyltransferase 1: acaa1.
- (9Z,12Z,15Z)-Octadecatrienoic acid => Stearidonic acid. (9Z,12Z,15Z)-Octadecatrienoic acid + Reduced acceptor + Oxygen <=> Stearidonic acid + Acceptor + 2 H2O (R07861, EC 1.14.19.-). Catalysed by acyl-CoA 6-desaturase (Delta-6 desaturase): fadsd6 (100534418), 100700077, 100700348.
- Phosphatidylcholine => (9Z,12Z,15Z)-Octadecatrienoic acid. Phosphatidylcholine + H2O <=> 1-Acyl-sn-glycero-3-phosphocholine + (9Z,12Z,15Z)-Octadecatrienoic acid (R07859, EC 3.1.1.4). Catalysed by secretory phospholipase A2: proca1 (100693941), pla2g10 (100698203), 100702365, pla2g12a (100703555), 100705146, pla2g12b (100706532), pla2g1b (100708891), 102080676, pla2g3 (102082601); phospholipase B1, membrane-associated: plb1 (100692607), si:dkey-177p2.18 (102081001), 102081816; cytosolic phospholipase A2: 100690648, pla2g4ab (100694325), 102081065; calcium-independent phospholipase A2: pla2g6 (100690511); HRAS-like suppressor 3: 100692627, 100702261, 100709402, 100712009.
- Phosphatidylcholine => (9Z,12Z,15Z)-Octadecatrienoic acid. Phosphatidylcholine + H2O <=> 2-Acyl-sn-glycero-3-phosphocholine + (9Z,12Z,15Z)-Octadecatrienoic acid (R07860, EC 3.1.1.32). Catalysed by HRAS-like suppressor 3: 100692627, 100702261, 100709402, 100712009.
